A KEGG organism pathway
Organism: Saccharothrix espanaensis (Prokaryotes > Bacteria > Actinomycetota > Saccharothrix)
Genes are placed on KEGG's reference pathway by orthology. The organism may not use every step.

Reactions:
  trans,trans-Farnesyl diphosphate => (1E,4S,5E,7R)-Germacra-1(10),5-dien-11-ol. trans,trans-Farnesyl diphosphate + H2O <=> (1E,4S,5E,7R)-Germacra-1(10),5-dien-11-ol + Diphosphate (R07647, EC 4.2.3.22). Catalysed by germacradienol/geosmin synthase: geoA (BN6_11180).
  (1E,4S,5E,7R)-Germacra-1(10),5-dien-11-ol => Geosmin. (1E,4S,5E,7R)-Germacra-1(10),5-dien-11-ol + H2O <=> Geosmin + Acetone (R09487, EC 4.1.99.16). Catalysed by germacradienol/geosmin synthase: geoA.
  trans,trans-Farnesyl diphosphate => (-)-Germacrene D. trans,trans-Farnesyl diphosphate <=> (-)-Germacrene D + Diphosphate (R07648, EC 4.2.3.75). Catalysed by germacradienol/geosmin synthase: geoA.

Name of this pathway: Sesquiterpenoid and triterpenoid biosynthesis - Saccharothrix espanaensis
KEGG pathway sesp00909
Class: Metabolism > Metabolism of terpenoids and polyketides
